D-serine degradation

Organism: Ostreococcus lucimarinus
Source: OlucimarinusCyc enzyme list, placed on PMN pathways by enzyme name (computationally predicted pathway/genome database)

Reactions in order:
1. D-serine => 2-aminoprop-2-enoate + H2O (RXN-15581)
   no enzyme is linked to this step in the database
2. 2-aminoprop-2-enoate => 2-iminopropanoate (RXN-15124; spontaneous)
3. 2-iminopropanoate + H2O => pyruvate + ammonium (EC 3.5.99.10; RXN-15127; spontaneous)
   enzyme: 2-iminopropanoate deaminase, encoded by E_GWEUK.9.549.1, GWEUK.7.442.1

Genes (2): E_GWEUK.9.549.1, GWEUK.7.442.1

Identifier: PWY0-1535
Pathway class: D-Amino Acid Degradation
Part of: D-serine metabolism
Linked pathways: D-serine -> serine racemization
Evidence in the reference record: experimental
